Purine biosynthesis in Blautia hansenii DSM 20583

Genome GCF_002222595.2 (Clostridia); 15 of 20 orthologous groups present.

- PurF, Glutamine phosphoribosylpyrophosphate amidotransferase (COG0034; EC 2.4.2.14): CGC63_RS05075 (WP_004223065.1, 472 aa), CGC63_RS13870 (WP_004220459.1, 473 aa)
  5-phospho-beta-D-ribosylamine + L-glutamate + diphosphate = 5-phospho-alpha-D-ribose 1-diphosphate + L-glutamine + H2O
- PurD, Phosphoribosylamine-glycine ligase (COG0151; EC 6.3.4.13): CGC63_RS12020 (WP_003022492.1, 424 aa)
  5-phospho-beta-D-ribosylamine + glycine + ATP = N(1)-(5-phospho-beta-D-ribosyl)glycinamide + ADP + phosphate + H(+)
- PurN, Folate-dependent phosphoribosylglycinamide formyltransferase (COG0299; EC 2.1.2.2): CGC63_RS12025 (WP_040351237.1, 208 aa)
  N(1)-(5-phospho-beta-D-ribosyl)glycinamide + (6R)-10-formyltetrahydrofolate = N(2)-formyl-N(1)-(5-phospho-beta-D-ribosyl)glycinamide + (6S)-5,6,7,8-tetrahydrofolate + H(+)
- PurL1, Phosphoribosylformylglycinamidine (FGAM) synthase, synthetase domain (COG0046; EC 6.3.5.3): CGC63_RS05140 (WP_004223032.1, 1255 aa)
  N(2)-formyl-N(1)-(5-phospho-beta-D-ribosyl)glycinamide + L-glutamine + ATP + H2O = 2-formamido-N(1)-(5-O-phospho-beta-D-ribosyl)acetamidine + L-glutamate + ADP + phosphate + H(+)
- PurL2, Phosphoribosylformylglycinamidine (FGAM) synthase, glutamine amidotransferase domain (COG0047; EC 6.3.5.3): CGC63_RS05140 (WP_004223032.1, 1255 aa)
  N(2)-formyl-N(1)-(5-phospho-beta-D-ribosyl)glycinamide + L-glutamine + ATP + H2O = 2-formamido-N(1)-(5-O-phospho-beta-D-ribosyl)acetamidine + L-glutamate + ADP + phosphate + H(+)
- PurM, Phosphoribosylaminoimidazole (AIR) synthetase (COG0150; EC 6.3.3.1): CGC63_RS12030 (WP_003022497.1, 341 aa)
  2-formamido-N(1)-(5-O-phospho-beta-D-ribosyl)acetamidine + ATP = 5-amino-1-(5-phospho-beta-D-ribosyl)imidazole + ADP + phosphate + H(+)
- PurE, Phosphoribosylcarboxyaminoimidazole (NCAIR) mutase (COG0041; EC 5.4.99.18): CGC63_RS12035 (WP_003022499.1, 167 aa)
  5-carboxyamino-1-(5-phospho-D-ribosyl)imidazole + H(+) = 5-amino-1-(5-phospho-D-ribosyl)imidazole-4-carboxylate
- PurC, Phosphoribosylaminoimidazole-succinocarboxamide (SAICAR) synthase (COG0152; EC 6.3.2.6): CGC63_RS12465 (WP_003022664.1, 289 aa)
  5-amino-1-(5-phospho-D-ribosyl)imidazole-4-carboxylate + L-aspartate + ATP = (2S)-2-[5-amino-1-(5-phospho-beta-D-ribosyl)imidazole-4-carboxamido]succinate + ADP + phosphate + 2 H(+)
- PurB, Adenylosuccinate lyase (COG0015; EC 4.3.2.2): CGC63_RS12440 (WP_040351203.1, 477 aa)
  (1) N(6)-(1,2-dicarboxyethyl)-AMP = fumarate + AMP. (2) (2S)-2-[5-amino-1-(5-phospho-beta-D-ribosyl)imidazole-4-carboxamido]succinate = 5-amino-1-(5-phospho-beta-D-ribosyl)imidazole-4-carboxamide + fumarate
- PurH, Phosphoribosylaminoimidazolecarboxamide formyltransferase (AICAR transformylase) (COG0138; EC 2.1.2.3): CGC63_RS05060 (WP_004223071.1, 394 aa)
  (6R)-10-formyltetrahydrofolate + 5-amino-1-(5-phospho-beta-D-ribosyl)imidazole-4-carboxamide = 5-formamido-1-(5-phospho-D-ribosyl)imidazole-4-carboxamide + (6S)-5,6,7,8-tetrahydrofolate
- PurO, Archaeal IMP cyclohydrolase (COG3363; EC 3.5.4.10): CGC63_RS05055 (WP_004223074.1, 237 aa)
  IMP + H2O = 5-formamido-1-(5-phospho-D-ribosyl)imidazole-4-carboxamide
- PurA, Adenylosuccinate synthase (COG0104; EC 6.3.4.4): CGC63_RS11995 (WP_003022485.1, 425 aa)
  IMP + L-aspartate + GTP = N(6)-(1,2-dicarboxyethyl)-AMP + GDP + phosphate + 2 H(+)
- GuaB, IMP dehydrogenase/GMP reductase (COG0516; EC 1.1.1.205): CGC63_RS11715 (WP_003022375.1, 484 aa)
  IMP + NAD(+) + H2O = XMP + NADH + H(+)
- GuaA1, GMP synthase, glutamine amidotransferase domain (COG0518; EC 6.3.5.2): CGC63_RS00965 (WP_040351286.1, 514 aa), CGC63_RS13485 (WP_003019369.1, 430 aa)
  XMP + L-glutamine + ATP + H2O = GMP + L-glutamate + AMP + diphosphate + 2 H(+)
- GuaA2, GMP synthase, PP-ATPase domain/subunit (COG0519; EC 6.3.5.2): CGC63_RS00965 (WP_040351286.1, 514 aa), CGC63_RS13485 (WP_003019369.1, 430 aa)
  XMP + L-glutamine + ATP + H2O = GMP + L-glutamate + AMP + diphosphate + 2 H(+)
Not found in this genome: PurT (COG0027), PurU (COG0788), PurS (COG1828), PurK (COG0026), PurP (COG1759)
